A KEGG organism pathway
Organism: Novosphingobium capsulatum (Prokaryotes > Bacteria > Alphaproteobacteria > Novosphingobium)
Projected from a reference pathway through KEGG orthologs, so not all of it need apply to this organism.
Only part of this genome's gene assignments is listed here.

## Reaction sequence 1 (genes listed for only part of it)
1) Pantothenate => D-4'-Phosphopantothenate. Reaction R03018.
2) D-4'-Phosphopantothenate => (R)-4'-Phosphopantothenoyl-L-cysteine. CTP + D-4'-Phosphopantothenate + L-Cysteine <=> CMP + Diphosphate + (R)-4'-Phosphopantothenoyl-L-cysteine (R04231, EC 6.3.2.5). Catalysed by phosphopantothenoylcysteine decarboxylase / phosphopantothenate---cysteine ligase: coaBC (U0041_02685).
3) (R)-4'-Phosphopantothenoyl-L-cysteine => Pantetheine 4'-phosphate. (R)-4'-Phosphopantothenoyl-L-cysteine <=> Pantetheine 4'-phosphate + CO2 (R03269, EC 4.1.1.36). Catalysed by phosphopantothenoylcysteine decarboxylase / phosphopantothenate---cysteine ligase: coaBC.
4) Pantetheine 4'-phosphate <=> Dephospho-CoA. ATP + Pantetheine 4'-phosphate <=> Diphosphate + Dephospho-CoA (R03035, EC 2.7.7.3). Catalysed by pantetheine-phosphate adenylyltransferase: coaD (U0041_14135).
5) Dephospho-CoA => CoA. ATP + Dephospho-CoA <=> ADP + CoA (R00130, EC 2.7.1.24). Catalysed by dephospho-CoA kinase: coaE (U0041_02235).

## Reaction sequence 2 (genes listed for only part of it)
1) L-Valine <=> 3-Methyl-2-oxobutanoic acid. L-Valine + 2-Oxoglutarate <=> 3-Methyl-2-oxobutanoic acid + L-Glutamate (R01214, EC 2.6.1.42). Catalysed by branched-chain amino acid aminotransferase: U0041_06635.
2) 3-Methyl-2-oxobutanoic acid => 2-Dehydropantoate. 5,10-Methylenetetrahydrofolate + 3-Methyl-2-oxobutanoic acid + H2O <=> Tetrahydrofolate + 2-Dehydropantoate (R01226, EC 2.1.2.11). Catalysed by 3-methyl-2-oxobutanoate hydroxymethyltransferase: panB (U0041_13580).
3) 2-Dehydropantoate <=> (R)-Pantoate. Reaction R02472.
4) New starting compound: L-Aspartate => beta-Alanine. Reaction R00489.
5) (R)-Pantoate + beta-Alanine => Pantothenate. ATP + (R)-Pantoate + beta-Alanine <=> AMP + Diphosphate + Pantothenate (R02473, EC 6.3.2.1). Catalysed by pantoate--beta-alanine ligase: panC (U0041_03060).

## Further reactions
3-Aminopropanal => beta-Alanine. 3-Aminopropanal + NAD+ + H2O <=> beta-Alanine + NADH + H+ (R00904, EC 1.2.1.3). Catalysed by aldehyde dehydrogenase (NAD+): U0041_07395.
Pantetheine 4'-phosphate <=> Dephospho-CoA. Dephospho-CoA + H2O <=> Pantetheine 4'-phosphate + AMP (R03036, EC 3.6.1.9). Catalysed by nucleoside triphosphate diphosphatase: mazG (U0041_11705).
CoA + Apo-[acyl-carrier protein] => Acyl-carrier protein + Adenosine 3',5'-bisphosphate. CoA + Apo-[acyl-carrier protein] <=> Adenosine 3',5'-bisphosphate + Acyl-carrier protein (R01625, EC 2.7.8.7, 2.7.8.-). Catalysed by holo-[acyl-carrier protein] synthase: acpS (U0041_04595); 4'-phosphopantetheinyl transferase: U0041_10670.
Pyruvate => (S)-2-Acetolactate. (S)-2-Acetolactate + CO2 <=> 2 Pyruvate (R00226, EC 2.2.1.6). Catalysed by acetolactate synthase I/III small subunit: ilvN (U0041_14175).
(S)-2-Acetolactate => (R)-2,3-Dihydroxy-3-methylbutanoate. (R)-2,3-Dihydroxy-3-methylbutanoate + NADP+ <=> (S)-2-Acetolactate + NADPH + H+ (R04439, EC 1.1.1.86). Catalysed by ketol-acid reductoisomerase: ilvC (U0041_14180).
(R)-2,3-Dihydroxy-3-methylbutanoate => 3-Methyl-2-oxobutanoic acid. (R)-2,3-Dihydroxy-3-methylbutanoate <=> 3-Methyl-2-oxobutanoic acid + H2O (R04441, EC 4.2.1.9). Catalysed by dihydroxy-acid dehydratase: ilvD (U0041_12625).

Name of this pathway: Pantothenate and CoA biosynthesis - Novosphingobium capsulatum
KEGG pathway ncp00770
Class: Metabolism > Metabolism of cofactors and vitamins

## Modules complete in this genome
Valine/isoleucine biosynthesis, pyruvate => valine / 2-oxobutanoate => isoleucine (M00019)
Coenzyme A biosynthesis, pantothenate => CoA (M00120)
